One subsystem of Gut microbiome atlas model msp_0860, a genome-scale metabolic model of unclassified Intestinibacter (metagenomic species pangenome msp_0860): 6 reactions.
The model file names no subsystems; reactions are grouped by the subsystem or pathway that their identifiers have in BiGG, VMH, KEGG or MetaCyc, so a group may be only a fragment of its pathway.

- 2-Oxoglutarate + L-Leucine ⇌ L-Glutamate + 4MOP in the cytosol. L-Leucine:2-oxoglutarate aminotransferase (EC 2.6.1.42, 2.6.1.6, 2.6.1.67), no gene assigned.
- 2-Oxoglutarate + L-Valine ⇌ L-Glutamate + 3-Methyl-2-oxobutanoate in the cytosol. L-Valine:2-oxoglutarate aminotransferase (EC 2.6.1.42, 2.6.1.6), no gene assigned.
- 2-Oxoglutarate + L-Isoleucine ⇌ L-Glutamate + 3MOP in the cytosol. L-Isoleucine:2-oxoglutarate aminotransferase (EC 2.6.1.42), no gene assigned.
- ATP + Propionyl-CoA + H2CO3 → ADP + Phosphate + H+ + D-methylmalonyl-CoA in the cytosol. Propanoyl-CoA:carbon-dioxide ligase (ADP-forming) (EC 6.4.1.3), no gene assigned.
- H2O + NAD + 3-Oxo-2-methylpropanoate → NADH + 2 H+ + Methylmalonate in the cytosol. (S)-Methylmalonate semialdehyde:NAD+ oxidoreductase (EC 1.2.1.3), no gene assigned.
- ATP + H2CO3 + Dimethylacryloyl-CoA ⇌ ADP + Phosphate + H+ + 3-Methylglutaconyl-CoA in the cytosol. 3-Methylcrotonoyl-CoA:carbon-dioxide ligase (ADP-forming) (EC 6.4.1.4), no gene assigned.

Subsystem: Valine, leucine and isoleucine degradation